Organism: Davidia involucrata
Source: MapMan bin assignment (PLAZA 5.0)

Genes assigned to this bin (4):
Dinv16291, Dinv26801, Dinv39949, Dinv44763

MapMan bin: Solute transport > carrier-mediated transport > MFS superfamily > solute transporter (UNE2)
Identifier: 24.2.2.17
Parent bin: Solute transport > carrier-mediated transport > MFS superfamily
